Pyridoxine 5'-phosphate biosynthesis in Rhodoblastus acidophilus

Class: Cofactor biosynthesis. Proteins placed by automatic annotation (unreviewed entries).

Sub-pathway: pyridoxine 5'-phosphate from D-erythrose 4-phosphate
Step 4 of 5: 4-hydroxythreonine-4-phosphate dehydrogenase (EC 1.1.1.262). Genes: pdxA (SAMN06265338_104116, A0A212RFV9)
  4-(phosphooxy)-L-threonine + NAD(+) = 3-amino-2-oxopropyl phosphate + CO2 + NADH [RHEA:32275]
Step 5 of 5: pyridoxine 5'-phosphate synthase (EC 2.6.99.2). Genes: pdxJ (SAMN06265338_104158, A0A212RGG6)
  3-amino-2-oxopropyl phosphate + 1-deoxy-D-xylulose 5-phosphate = pyridoxine 5'-phosphate + phosphate + 2 H2O + H(+) [RHEA:15265]
